# Arabinogalactan biosynthesis - Mycobacterium - Actinotignum urinale
KEGG pathway auu00572
Organism: Actinotignum urinale (Prokaryotes > Bacteria > Actinomycetota > Actinotignum)
Genes are placed on KEGG's reference pathway by orthology. The organism may not use every step.
Only part of this genome's gene assignments is listed here.
Class: Metabolism > Glycan biosynthesis and metabolism

Just like lipoarabinomannan (map00571), arabinogalactan (AG) is a major heteropolysaccharide found on the mycobacterium cell wall. AG consists of a linear galactan chain of galactofuranosyl (Galf) residues covalently connected to peptidoglycan (PG), with branches of three similar arabinan chains comprising arabinofuranosyl (Araf) residues. The non-reducing ends of arabinans are often covalently attached to the long fatty acids of mycolic acids. Thus, the covalently linked network of PG and mycolylated AG, termed the mycolyl-arabinogalactan-peptidoglycan (mAGP) complex, forms an exceptionally robust cell wall and provides a permeability barrier to antibiotics.

## Reactions
Decaprenol phosphate + UDP-N-acetyl-D-glucosamine => GlcNAc-pyrophosphoryldecaprenol. UDP-N-acetyl-D-glucosamine + Decaprenol phosphate <=> UMP + GlcNAc-pyrophosphoryldecaprenol (R12075, EC 2.7.8.35). Catalysed by UDP-GlcNAc:undecaprenyl-phosphate/decaprenyl-phosphate GlcNAc-1-phosphate transferase: CJ184_001715.
GlcNAc-pyrophosphoryldecaprenol + dTDP-L-rhamnose => Rhamnosyl-N-acetyl-glucosaminyl-decaprenyl diphosphate. dTDP-L-rhamnose + GlcNAc-pyrophosphoryldecaprenol <=> dTDP + Rhamnosyl-N-acetyl-glucosaminyl-decaprenyl diphosphate (R12077, EC 2.4.1.289). Catalysed by N-acetylglucosaminyl-diphospho-decaprenol L-rhamnosyltransferase: CJ184_000440.
